Organism: Phytophthora cactorum. Proteins placed by automatic annotation (unreviewed entries).

Sub-pathway: betaine aldehyde from choline (cytochrome c reductase route)
Step 1 of 1: choline dehydrogenase (EC 1.1.99.1). Genes: PC110_g16876 (A0A329RUB9)
  choline + A = betaine aldehyde + AH2 [RHEA:17433]

Pathway: betaine biosynthesis via choline pathway (amine and polyamine biosynthesis) in Phytophthora cactorum.
